One subsystem of Gut microbiome atlas model msp_1996, a genome-scale metabolic model of unclassified Candidatus Gastranaerophilales (metagenomic species pangenome msp_1996): 4 reactions.
The model file names no subsystems; reactions are grouped by the subsystem or pathway that their identifiers have in BiGG, VMH, KEGG or MetaCyc, so a group may be only a fragment of its pathway.

1. ATP:D-glucose 6-phosphotransferase, EC 2.7.1.1, 2.7.1.2
   ATP + D-Glucose → ADP + D-glucose-6-phosphate  (cytosol)

2. dTTP:alpha-D-glucose-1-phosphate thymidylyltransferase, EC 2.7.7.24, 2.7.7.33
   Glucose-1-phosphate + TTP ⇌ PPi + dTDPglucose  (cytosol)

3. dTDPglucose 4,6-hydro-lyase, EC 4.2.1.46
   dTDPglucose → H2O + dTDP-4-oxo-6-deoxy-D-glucose  (cytosol)

4. dTDP-6-deoxy-L-mannose:NADP+ 4-oxidoreductase, EC 1.1.1.133
   NADPH + H+ + dTDP-4-oxo-L-rhamnose → NADP + dTDP-rhamnose  (cytosol)

Subsystem: Streptomycin biosynthesis